Tryptophan metabolism - Ferroplasma sp. BR_04
KEGG pathway feo00380
Organism: Ferroplasma sp. BR_04 (Prokaryotes > Archaea > Thermoplasmatota > Thermoplasmatales)
Derived from the reference map by orthology, which does not show that the pathway is active here.
Only part of this genome's gene assignments is listed here.
Class: Metabolism > Amino acid metabolism

## Reactions
- 2-Oxoadipate => Glutaryl-CoA. 2-Oxoadipate + CoA + NAD+ <=> Glutaryl-CoA + CO2 + NADH + H+ (R01933, EC 1.2.1.-). Catalysed by dihydrolipoyl dehydrogenase: lpdA (RE471_01085).
